One subsystem of Gut microbiome atlas model msp_0309, a genome-scale metabolic model of unclassified Blautia (metagenomic species pangenome msp_0309): 19 reactions.
The model file names no subsystems; reactions are grouped by the subsystem or pathway that their identifiers have in BiGG, VMH, KEGG or MetaCyc, so a group may be only a fragment of its pathway.

1. L-Serine hydro-lyase (adding indoleglycerol-phosphate), EC 4.2.1.20
   L-Serine + indol → H2O + L-Tryptophan  (cytosol)

2. L-Arogenate hydro-lyase (decarboxylating), EC 4.2.1.51, 4.2.1.91
   H+ + Pretyrosine → H2O + CO2 + L-Phenylalanine  (cytosol)

3. Phosphoenolpyruvate:D-erythrose-4-phosphate, EC 2.5.1.54, 4.1.2.15
   H2O + Phosphoenolpyruvate + D-Erythrose4-phosphate → Phosphate + H+ + DAHP  (cytosol)

4. 2-Dehydro-3-deoxy-D-arabino-heptonate 7-phosphate phosphate-lyase, EC 4.2.3.4, 4.6.1.3
   DAHP → Phosphate + H+ + 5-Dehydroquinate  (cytosol)

5. 3-Dehydroquinate hydro-lyase, EC 4.2.1.10
   5-Dehydroquinate → H2O + 3-Dehydroshikimate  (cytosol)

6. 3-Dehydroshikimate hydro-lyase, EC 4.2.1.-
   3-Dehydroshikimate → H2O + Protocatechuate  (cytosol)

7. Shikimate:NADP+ 5-oxidoreductase, EC 1.1.1.25, 1.1.1.282
   NADP + Shikimate ⇌ NADPH + H+ + 3-Dehydroshikimate  (cytosol)

8. (1S,2R)-1-C-(indol-3-yl)glycerol 3-phosphate, EC 4.1.2.8, 4.2.1.20
   Glyceraldehyde3-phosphate + indol → Indoleglycerol phosphate  (cytosol)

9. ATP:shikimate 3-phosphotransferase, EC 2.7.1.71
   ATP + Shikimate → ADP + 3-phosphoshikimate  (cytosol)

10. Phosphoenolpyruvate:3-phosphoshikimate, EC 2.5.1.19
   Phosphoenolpyruvate + 3-phosphoshikimate ⇌ Phosphate + H+ + 5-O--1-Carboxyvinyl-3-phosphoshikimate  (cytosol)

11. 5-O-(1-Carboxyvinyl)-3-phosphoshikimate phosphate-lyase, EC 4.2.3.5
   5-O--1-Carboxyvinyl-3-phosphoshikimate → Phosphate + H+ + Chorismate  (cytosol)

12. Chorismate pyruvate-lyase (amino-accepting), EC 4.1.3.27
   NH3 + Chorismate → H2O + Pyruvate + H+ + Anthranilate  (cytosol)

13. N-(5-Phospho-D-ribosyl)anthranilate:pyrophosphate, EC 2.4.2.18
   Anthranilate + PRPP → PPi + N-5-phosphoribosyl-anthranilate  (cytosol)

14. N-(5-Phospho-beta-D-ribosyl)anthranilate ketol-isomerase, EC 5.3.1.24
   N-5-phosphoribosyl-anthranilate ⇌ 1-(2-carboxyphenylamino)-1-deoxyribulose 5-phosphate  (cytosol)

15. 1-(2-Carboxyphenylamino)-1-deoxy-D-ribulose-5-phosphate, EC 4.1.1.48
   H+ + 1-(2-carboxyphenylamino)-1-deoxyribulose 5-phosphate → H2O + CO2 + Indoleglycerol phosphate  (cytosol)

16. Chorismate pyruvate-lyase (amino-accepting), EC 4.1.3.27
   L-Glutamine + Chorismate → Pyruvate + L-Glutamate + H+ + Anthranilate  (cytosol)

17. Chorismate pyruvatemutase, EC 5.4.99.5
   Chorismate → Prephenate  (cytosol)

18. Prephenate hydro-lyase (decarboxylating), EC 4.2.1.51, 4.2.1.91
   H+ + Prephenate → H2O + CO2 + Phenylpyruvate  (cytosol)

19. Prephenate:NAD+ oxidoreductase(decarboxylating), EC 1.3.1.12, 1.3.1.43, 1.3.1.52
   NAD + Prephenate → NADH + CO2 + p-hydroxyphenylpyruvate  (cytosol)

Subsystem: Phenylalanine, tyrosine and tryptophan biosynthesis